Pathway: Cholesterol metabolism - Mustela lutreola (European mink)
KEGG pathway mlk04979
Organism: Mustela lutreola (European mink) (Eukaryotes > Animals > Mammals > Carnivora)
The steps and any description are KEGG's general ones. This genome's genes are matched to them by orthology.
Class: Organismal Systems > Digestive system

Interactions and regulation (reference wiring, genes placed by orthology):
  Key: -> activation, -| inhibition, => induced expression, =| repressed expression, --- binding, -+- dissociation, ..> indirect effect, -/- lost interaction, ... state change.
  APOC2 -> LPL
  ABCA1 --- APOA1
  APOA1 -> LCAT
  APOC1 -> LCAT
  APOH -> LPL
  ANGPTL8 -> ANGPTL3/ANGPTL4
  ANGPTL3/ANGPTL4 -| LPL
  APOA1 --- ABCA1
  APOB --- SORT1; LDLR
  LDLRAP1 --- LDLR
  APOE --- LRP1/LRP2
  LRPAP1 -| LRP1/LRP2
  MYLIP ubiquitinates LDLR
  NPC1 --- OSBPL5
  VDAC1 group (VDAC1, VDAC2, VDAC3, 131836545 [VDAC1], 131832988 [VDAC3]) --- TSPO2/TSPO
  TSPO2/TSPO --- VDAC1 group
  VDAC1 group --- STAR
  SORT1 --- APOB

Genes:
  131827446: sterol 26-hydroxylase, mitochondrial [K00488; EC 1.14.15.15]
  131826802: cytochrome P450 7A1 isoform X1 [K00489; EC 1.14.14.23]
  131812750: sterol O-acyltransferase 1 [K00637; EC 2.3.1.26]
  SOAT1 (131814387): sterol O-acyltransferase 1 [K00637; EC 2.3.1.26]
  SOAT2 (131838708): sterol O-acyltransferase 2 [K00637; EC 2.3.1.26]
  LCAT (131818649): phosphatidylcholine-sterol acyltransferase isoform X1 [K00650; EC 2.3.1.43]
  LIPA (131830060): lysosomal acid lipase/cholesteryl ester hydrolase isoform X1 [K01052; EC 3.1.1.13]
  LPL (131834356): lipoprotein lipase isoform X1 [K01059; EC 3.1.1.34]
  APOE (131818108): apolipoprotein E [K04524]
  LRP1 (131838570): low-density lipoprotein receptor-related protein 1 (alpha-2-macroglobulin receptor) [K04550]
  ABCA1 (131813118): ATP-binding cassette, subfamily A (ABC1), member 1 [K05641]
  ABCB11 (131827128): bile salt export pump isoform X1 [K05664]
  ABCG5 (131808533): ATP-binding cassette, subfamily G (WHITE), member 5 (sterolin 1) [K05683]
  ABCG8 (131808532): ATP-binding cassette, subfamily G (WHITE), member 8 (sterolin 2) [K05684]
  TSPO2 (131833935): translocator protein 2 isoform X1 [K05770]
  TSPO (131839586): translocator protein [K05770]
  VDAC1 (131832037): voltage-dependent anion-selective channel protein 1 [K05862]
  131836545: voltage-dependent anion-selective channel protein 1-like [K05862]
  VAPA (131810795): vesicle-associated membrane protein-associated protein A [K06096]
  LRP2 (131827125): low density lipoprotein-related protein 2 [K06233]
  CD36 (131829307): platelet glycoprotein 4 [K06259]
  APOA1 (131836333): apolipoprotein A-I [K08757]
  APOA2 (131814326): apolipoprotein A-II [K08758]
  APOC3 (131836299): apolipoprotein C-III [K08759]
  APOA4 (131836293): apolipoprotein A-IV [K08760]
  PLTP (131807538): phospholipid transfer protein [K08761]
  ANGPTL4 (131823414): angiopoietin-related protein 4 [K08767]
  MYLIP (131834771): E3 ubiquitin-protein ligase MYLIP [K10637; EC 2.3.2.27]
  VAPB (131808613): vesicle-associated membrane protein-associated protein B [K10707]
  NPC1 (131811877): Niemann-Pick C1 protein [K12385]
  SORT1 (131809920): sortilin [K12388]
  LDLR (131823540): low-density lipoprotein receptor [K12473]
  LDLRAP1 (131808821): low density lipoprotein receptor adapter protein 1 isoform X1 [K12474]
  NPC2 (131836876): Niemann-Pick C2 protein [K13443]
  SCARB1 (131810877): scavenger receptor class B member 1 isoform X1 [K13885]
  NCEH1 (131824862): neutral cholesterol ester hydrolase 1 [K14349; EC 3.1.1.-]
  APOB (131807316): apolipoprotein B-100 [K14462]
  VDAC2 (131828797): LOW QUALITY PROTEIN: voltage-dependent anion-selective channel protein 2 [K15040]
  VDAC3 (131820455): voltage-dependent anion-selective channel protein 3 isoform X1 [K15041]
  131832988: voltage-dependent anion-selective channel protein 3-like [K15041]
  STAR (131820581): steroidogenic acute regulatory protein, mitochondrial [K16931]
  APOH (131816646): beta-2-glycoprotein 1 [K17305]
  OSBPL5 (131817421): oxysterol-binding protein-related protein 5 [K20464]
  LIPC (131835863): hepatic triacylglycerol lipase [K22283; EC 3.1.1.3]
  LIPG (131811395): endothelial lipase [K22284; EC 3.1.1.3]
  APOC1 (131818116): apolipoprotein C-I [K22286]
  APOC2 (131818115): apolipoprotein C-II [K22287]
  ANGPTL3 (131810207): angiopoietin-like 3 [K22288]
  ANGPTL8 (131823546): angiopoietin-like 8 [K22289]
  LRPAP1 (131826732): alpha-2-macroglobulin receptor-associated protein [K22290]
